A KEGG organism pathway
Organism: Corynebacterium jeikeium (Prokaryotes > Bacteria > Actinomycetota > Corynebacterium)
Projected from a reference pathway through KEGG orthologs, so not all of it need apply to this organism.

Reaction sequence 1:
Step 1: L-Aspartate => 4-Phospho-L-aspartate. ATP + L-Aspartate <=> ADP + 4-Phospho-L-aspartate (R00480, EC 2.7.2.4). Catalysed by aspartate kinase: lysC (jk1998).
Step 2: 4-Phospho-L-aspartate => L-Aspartate 4-semialdehyde. L-Aspartate 4-semialdehyde + Orthophosphate + NADP+ <=> 4-Phospho-L-aspartate + NADPH + H+ (R02291, EC 1.2.1.11). Catalysed by aspartate-semialdehyde dehydrogenase: asd (jk1997).
Step 3: L-Aspartate 4-semialdehyde <=> L-Homoserine. L-Homoserine + NAD+ <=> L-Aspartate 4-semialdehyde + NADH + H+ (R01773, EC 1.1.1.3). Catalysed by homoserine dehydrogenase: hom (jk1352). Alternatively: L-Homoserine + NADP+ <=> L-Aspartate 4-semialdehyde + NADPH + H+ (R01775, EC 1.1.1.3). Catalysed by homoserine dehydrogenase: hom.
Step 4: L-Homoserine => O-Phospho-L-homoserine. ATP + L-Homoserine <=> ADP + O-Phospho-L-homoserine (R01771, EC 2.7.1.39). Catalysed by homoserine kinase: thrB (jk1350).
Step 5: O-Phospho-L-homoserine => L-Threonine. O-Phospho-L-homoserine + H2O <=> L-Threonine + Orthophosphate (R01466, EC 4.2.3.1). Catalysed by threonine synthase: thrC (jk1351).

Reaction sequence 2:
Step 1: 3-Phospho-D-glycerate <=> 3-Phosphonooxypyruvate. 3-Phospho-D-glycerate + NAD+ <=> 3-Phosphonooxypyruvate + NADH + H+ (R01513, EC 1.1.1.95). Catalysed by D-3-phosphoglycerate dehydrogenase / 2-oxoglutarate reductase: serA (jk1291).
Step 2: 3-Phosphonooxypyruvate <=> O-Phospho-L-serine. O-Phospho-L-serine + 2-Oxoglutarate <=> 3-Phosphonooxypyruvate + L-Glutamate (R04173, EC 2.6.1.52). Catalysed by phosphoserine aminotransferase: serC (jk0425).
Step 3: O-Phospho-L-serine => L-Serine. O-Phospho-L-serine + H2O <=> L-Serine + Orthophosphate (R00582, EC 3.1.3.3). Catalysed by phosphoserine phosphatase: serB (jk0483).

Reaction sequence 3:
Step 1: Choline => Betaine aldehyde. Choline + Acceptor <=> Betaine aldehyde + Reduced acceptor (R01025, EC 1.1.99.1). Catalysed by choline dehydrogenase: betA (jk1189).
Step 2: Betaine aldehyde => Betaine. Betaine aldehyde + NAD+ + H2O <=> Betaine + NADH + 2 H+ (R02565, EC 1.2.1.8). Catalysed by betaine-aldehyde dehydrogenase: gbsA (jk1187). Alternatively: Betaine aldehyde + NADP+ + H2O <=> Betaine + NADPH + 2 H+ (R02566, EC 1.2.1.8). Catalysed by betaine-aldehyde dehydrogenase: gbsA.

Reaction sequence 4:
Step 1: Glycine + Lipoylprotein <=> [Protein]-S8-aminomethyldihydrolipoyllysine + CO2 (R03425, EC 1.4.4.2). Catalysed by glycine cleavage system P protein (glycine dehydrogenase): gcvP (jk0209).
Step 2: [Protein]-S8-aminomethyldihydrolipoyllysine + Tetrahydrofolate <=> Dihydrolipoylprotein + 5,10-Methylenetetrahydrofolate + Ammonia (R04125, EC 2.1.2.10). Catalysed by glycine cleavage system T protein (aminomethyltransferase): gcvT (jk0210).
Step 3: Dihydrolipoylprotein => Lipoylprotein. Dihydrolipoylprotein + NAD+ <=> Lipoylprotein + NADH + H+ (R03815, EC 1.8.1.4). Catalysed by dihydrolipoyl dehydrogenase: lpd (jk1936).
Step 4: From the substrate of step 2: Glycine + Tetrahydrofolate => Ammonia + 5,10-Methylenetetrahydrofolate. Glycine + Tetrahydrofolate + NAD+ <=> 5,10-Methylenetetrahydrofolate + Ammonia + CO2 + NADH + H+ (R01221, EC 1.4.1.27). Catalysed by glycine cleavage system P protein (glycine dehydrogenase): gcvP; dihydrolipoyl dehydrogenase: lpd; glycine cleavage system T protein (aminomethyltransferase): gcvT; glycine cleavage system H protein: gcvH (jk0211).

Further reactions:
* Glycine <=> L-Serine. 5,10-Methylenetetrahydrofolate + Glycine + H2O <=> Tetrahydrofolate + L-Serine (R00945, EC 2.1.2.1). Catalysed by glycine hydroxymethyltransferase: glyA (jk1465).
* L-Serine => Pyruvate. L-Serine <=> Pyruvate + Ammonia (R00220, EC 4.3.1.17, 4.3.1.19). Catalysed by L-serine dehydratase: sdaA (jk1506); threonine dehydratase: ilvA (jk1313).
* L-Serine + L-Homocysteine => L-Cystathionine. L-Serine + L-Homocysteine <=> L-Cystathionine + H2O (R01290, EC 4.2.1.22). Catalysed by cystathionine beta-synthase: cysY (jk1981).
* L-Threonine => 2-Oxobutanoate. L-Threonine <=> 2-Oxobutanoate + Ammonia (R00996, EC 4.3.1.19). Catalysed by threonine dehydratase: ilvA.
* L-Serine => L-Cysteine. L-Serine + Hydrogen sulfide <=> L-Cysteine + H2O (R00891, EC 4.2.1.22). Catalysed by cystathionine beta-synthase: cysY.
* L-Serine => L-Tryptophan. L-Serine + Indoleglycerol phosphate <=> L-Tryptophan + D-Glyceraldehyde 3-phosphate + H2O (R02722, EC 4.2.1.20). Catalysed by tryptophan synthase alpha chain: trpA (jk0799); tryptophan synthase beta chain: trpB (jk0798).
* 2-Phospho-D-glycerate <=> 3-Phospho-D-glycerate (R01518, EC 5.4.2.11). Catalysed by 2,3-bisphosphoglycerate-dependent phosphoglycerate mutase: gpmA (jk1912).

The pathway described above: Glycine, serine and threonine metabolism - Corynebacterium jeikeium
KEGG pathway cjk00260
Class: Metabolism > Amino acid metabolism

Serine is derived from 3-phospho-D-glycerate, an intermediate of glycolysis, and glycine is derived from serine. Threonine is an essential amino acid, which animals cannot synthesize. In bacteria and plants, threonine is derived from aspartate.

Modules complete in this genome:
* Serine biosynthesis, glycerate-3P => serine (M00020)
* Threonine biosynthesis, aspartate => homoserine => threonine (M00018)
* Betaine biosynthesis, choline => betaine (M00555)
* Glycine cleavage system (M00621)
